# Photosynthesis > carbon dioxide-bicarbonate interconversion > beta-type carbonic anhydrase

Organism: Solanum tuberosum
Source: MapMan bin assignment (PLAZA 5.0)

Genes assigned to this bin (4):
LOC102599109, PGSC0003DMG400006956, PGSC0003DMG400000493, LOC102604042

Identifier: 1.5.2
Parent bin: Photosynthesis > carbon dioxide-bicarbonate interconversion
